A KEGG organism pathway
Organism: Ursus americanus (American black bear) (Eukaryotes > Animals > Mammals > Carnivora)
Derived from the reference map by orthology, which does not show that the pathway is active here.

## Genes
* IDE (123800276): insulin-degrading enzyme isoform X1 [K01408; EC 3.4.24.56]
* TNFRSF14 (123796133): tumor necrosis factor receptor superfamily member 14 [K05152]
* NECTIN1 (123792661): nectin-1 [K06081]
* ITGA5 (123794668): integrin alpha-5 [K06484]
* ITGB3 (123803040): integrin beta-3 [K06493]
* NECTIN2 (123802304): nectin-2 isoform X1 [K06531]
* IGF2R (123797545): cation-independent mannose-6-phosphate receptor [K06564]
* 123777248: paired immunoglobulin-like type 2 receptor [K15411]
* PILRA (123777297): paired immunoglobulin-like type 2 receptor [K15411]

Name of this pathway: Virion - Herpesvirus - Ursus americanus (American black bear)
KEGG pathway uar03266
Class: Genetic Information Processing > Information processing in viruses
